Glycerophospholipid metabolism in Pseudomonas alcaliphila 34 (part 2 of 2)
Subsystem of AGORA2 Pseudomonas alcaliphila 34, a genome-scale metabolic model of Pseudomonas alcaliphila 34, version 2.01. It holds 184 reactions and 36 genes.
Reactions are grouped by the subsystem they have in other AGORA2 strains.

reaction | equation | compartment | EC | gene rule | PMID
PSDAI17: anteisoheptadecanoyl-phosphatidylserine decarboxylase | H+ + Phosphatidylserine (14-methyl-hexadecanoyl, anteiso-C17) → CO2 + Phosphatidylethanolamine (14-methyl-hexadecanoyl, anteiso-C17) | cytoplasm | 4.1.1.65 | g.25866.CDS.4942 | -
G3PATI14: isotetradecanoyl-glycerol-3-phosphate O-acyltransferase | Glycerol 3-phosphate + H+ + fa1coa,Iso-C14:0 CoA Isotetradecanoyl-CoA → 1-isotetradecanoyl-sn-glycerol 3-phosphate (12-methyl-tridecanoyl, iso-C14) + CoA | cytoplasm | 2.3.1.15 | g.25866.CDS.216 or (g.25866.CDS.464 and g.25866.CDS.3166) | -
ACOAAGPATI14: isotetradecanoyl-1-acylglycerol-3-phosphate O-acyltransferase | 1-isotetradecanoyl-sn-glycerol 3-phosphate (12-methyl-tridecanoyl, iso-C14) + fa1coa,Iso-C14:0 CoA Isotetradecanoyl-CoA → CoA + H+ + 1,2-diisotetradecanoyl-sn-glycerol 3-phosphate (12-methyl-tridecanoyl, iso-C14) | cytoplasm | 2.3.1.51 | g.25866.CDS.1580 or g.25866.CDS.1835 or g.25866.CDS.246 or g.25866.CDS.1173 or g.25866.CDS.2336 or g.25866.CDS.3085 | -
DASYNI14: isotetradecanoyl-phosphatidate cytidylyltransferase | CTP + H+ + 1,2-diisotetradecanoyl-sn-glycerol 3-phosphate (12-methyl-tridecanoyl, iso-C14) → CDP-1,2-diisotetradecanoylglycerol (12-methyl-tridecanoyl, iso-C14) + Diphosphate | cytoplasm | 2.7.7.41 | g.25866.CDS.768 or g.25866.CDS.1631 | -
PGSAI14: isotetradecanoyl-CDPdiacylglycerolsn-glycerol-3-phosphate 3-phosphatidyltransferase | CDP-1,2-diisotetradecanoylglycerol (12-methyl-tridecanoyl, iso-C14) + Glycerol 3-phosphate → CMP + H+ + Phosphatidylglycerophosphate (12-methyltridecanoyl, iso-C14) | cytoplasm | 2.7.8.5 | g.25866.CDS.2205 or g.25866.CDS.1144 | -
PGPPI14: isotetradecanoyl-Phosphatidylglycerophosphate phosphohydrolase | H2O + Phosphatidylglycerophosphate (12-methyltridecanoyl, iso-C14) → Phosphatidylglycerol (12-methyltridecanoyl, iso-C14) + phosphate | cytoplasm | 3.1.3.27 | g.25866.CDS.589 | -
PSSAI14: isotetradecanoyl-CDPdiacylglycerol-serine O-phosphatidyltransferase | CDP-1,2-diisotetradecanoylglycerol (12-methyl-tridecanoyl, iso-C14) + L-serine → CMP + H+ + Phosphatidylserine (12-methyl-tridecanoyl, iso-C14) | cytoplasm | 2.7.8.8 | g.25866.CDS.738 | -
PSDI14: isotetradecanoyl-phosphatidylserine decarboxylase | H+ + Phosphatidylserine (12-methyl-tridecanoyl, iso-C14) → CO2 + Phosphatidylethanolamine (12-methyl-tridecanoyl, iso-C14) | cytoplasm | 4.1.1.65 | g.25866.CDS.4942 | -
G3PATI15: isopentadecanoyl-glycerol-3-phosphate O-acyltransferase | Glycerol 3-phosphate + H+ + fa3coa,Iso-C15:0 CoA Isopentadecanoyl-CoA → 1-isopentadecanoyl-sn-glycerol 3-phosphate (13-methyl-tetradecanoyl, iso-C15) + CoA | cytoplasm | 2.3.1.15 | g.25866.CDS.216 or (g.25866.CDS.3166 and g.25866.CDS.464) | -
ACOAAGPATI15: isopentadecanoyl-1-acylglycerol-3-phosphate O-acyltransferase | 1-isopentadecanoyl-sn-glycerol 3-phosphate (13-methyl-tetradecanoyl, iso-C15) + fa3coa,Iso-C15:0 CoA Isopentadecanoyl-CoA → CoA + H+ + 1,2-diisopentadecanoyl-sn-glycerol 3-phosphate (13-methyl-tetradecanoyl, iso-C15) | cytoplasm | 2.3.1.51 | g.25866.CDS.1173 or g.25866.CDS.2336 or g.25866.CDS.3085 or g.25866.CDS.1580 or g.25866.CDS.1835 or g.25866.CDS.246 | -
DASYNI15: isopentadecanoyl-phosphatidate cytidylyltransferase | CTP + H+ + 1,2-diisopentadecanoyl-sn-glycerol 3-phosphate (13-methyl-tetradecanoyl, iso-C15) → CDP-1,2-diisopentadecanoylglycerol (13-methyl-tetradecanoyl, iso-C15) + Diphosphate | cytoplasm | 2.7.7.41 | g.25866.CDS.768 or g.25866.CDS.1631 | -
PGSAI15: isopentadecanoyl-CDPdiacylglycerolsn-glycerol-3-phosphate 3-phosphatidyltransferase | CDP-1,2-diisopentadecanoylglycerol (13-methyl-tetradecanoyl, iso-C15) + Glycerol 3-phosphate → CMP + H+ + Phosphatidylglycerophosphate (13-methyltetradecanoyl, iso-C15) | cytoplasm | 2.7.8.5 | g.25866.CDS.2205 or g.25866.CDS.1144 | -
PGPPI15: isopentadecanoyl-Phosphatidylglycerophosphate phosphohydrolase | H2O + Phosphatidylglycerophosphate (13-methyltetradecanoyl, iso-C15) → Phosphatidylglycerol (13-methyltetradecanoyl, iso-C15) + phosphate | cytoplasm | 3.1.3.27 | g.25866.CDS.589 | -
PSSAI15: isopentadecanoyl-CDPdiacylglycerol-serine O-phosphatidyltransferase | CDP-1,2-diisopentadecanoylglycerol (13-methyl-tetradecanoyl, iso-C15) + L-serine → CMP + H+ + Phosphatidylserine (13-methyl-tetradecanoyl, iso-C15) | cytoplasm | 2.7.8.8 | g.25866.CDS.738 | -
PSDI15: isopentadecanoyl-phosphatidylserine decarboxylase | H+ + Phosphatidylserine (13-methyl-tetradecanoyl, iso-C15) → CO2 + Phosphatidylethanolamine (13-methyl-tetradecanoyl, iso-C15) | cytoplasm | 4.1.1.65 | g.25866.CDS.4942 | -
G3PATI16: isohexadecanoyl-glycerol-3-phosphate O-acyltransferase | Glycerol 3-phosphate + H+ + fa6coa,Iso-C16:0 CoA Isohexadecanoyl-CoA → 1-isohexadecanoyl-sn-glycerol 3-phosphate (14-methyl-pentadecanoyl, iso-C16) + CoA | cytoplasm | 2.3.1.15 | g.25866.CDS.216 or (g.25866.CDS.3166 and g.25866.CDS.464) | -
ACOAAGPATI16: isohexadecanoyl-1-acylglycerol-3-phosphate O-acyltransferase | 1-isohexadecanoyl-sn-glycerol 3-phosphate (14-methyl-pentadecanoyl, iso-C16) + fa6coa,Iso-C16:0 CoA Isohexadecanoyl-CoA → CoA + H+ + 1,2-diisohexadecanoyl-sn-glycerol 3-phosphate (14-methyl-pentadecanoyl, iso-C16) | cytoplasm | 2.3.1.51 | g.25866.CDS.3085 or g.25866.CDS.2336 or g.25866.CDS.1173 or g.25866.CDS.246 or g.25866.CDS.1835 or g.25866.CDS.1580 | -
DASYNI16: isohexadecanoyl-phosphatidate cytidylyltransferase | CTP + H+ + 1,2-diisohexadecanoyl-sn-glycerol 3-phosphate (14-methyl-pentadecanoyl, iso-C16) → CDP-1,2-diisohexadecanoylglycerol (14-methyl-pentadecanoyl, iso-C16) + Diphosphate | cytoplasm | 2.7.7.41 | g.25866.CDS.1631 or g.25866.CDS.768 | -
PGSAI16: isohexadecanoyl-CDPdiacylglycerolsn-glycerol-3-phosphate 3-phosphatidyltransferase | CDP-1,2-diisohexadecanoylglycerol (14-methyl-pentadecanoyl, iso-C16) + Glycerol 3-phosphate → CMP + H+ + Phosphatidylglycerophosphate (14-methylpentadecanoyl, iso-C16) | cytoplasm | 2.7.8.5 | g.25866.CDS.1144 or g.25866.CDS.2205 | -
PGPPI16: isohexadecanoyl-Phosphatidylglycerophosphate phosphohydrolase | H2O + Phosphatidylglycerophosphate (14-methylpentadecanoyl, iso-C16) → Phosphatidylglycerol (14-methylpentadecanoyl, iso-C16) + phosphate | cytoplasm | 3.1.3.27 | g.25866.CDS.589 | -
PSSAI16: isohexadecanoyl-CDPdiacylglycerol-serine O-phosphatidyltransferase | CDP-1,2-diisohexadecanoylglycerol (14-methyl-pentadecanoyl, iso-C16) + L-serine → CMP + H+ + Phosphatidylserine (14-methyl-pentadecanoyl, iso-C16) | cytoplasm | 2.7.8.8 | g.25866.CDS.738 | -
PSDI16: isohexadecanoyl-phosphatidylserine decarboxylase | H+ + Phosphatidylserine (14-methyl-pentadecanoyl, iso-C16) → CO2 + Phosphatidylethanolamine (14-methyl-pentadecanoyl, iso-C16) | cytoplasm | 4.1.1.65 | g.25866.CDS.4942 | -
G3PATI17: isoheptadecanoyl-glycerol-3-phosphate O-acyltransferase | Glycerol 3-phosphate + fa11coa, Iso-C17:0 CoA Isoheptadecanoyl-CoA → 1-isoheptadecanoyl-sn-glycerol 3-phosphate (15-methyl-hexadecanoyl, iso-C17) + CoA | cytoplasm | 2.3.1.15 | g.25866.CDS.216 or (g.25866.CDS.464 and g.25866.CDS.3166) | -
ACOAAGPATI17: isoheptadecanoyl-1-acylglycerol-3-phosphate O-acyltransferase | 1-isoheptadecanoyl-sn-glycerol 3-phosphate (15-methyl-hexadecanoyl, iso-C17) + fa11coa, Iso-C17:0 CoA Isoheptadecanoyl-CoA → CoA + 1,2-diisoheptadecanoyl-sn-glycerol 3-phosphate (15-methyl-hexadecanoyl, iso-C17) | cytoplasm | 2.3.1.51 | g.25866.CDS.1173 or g.25866.CDS.3085 or g.25866.CDS.2336 or g.25866.CDS.1580 or g.25866.CDS.246 or g.25866.CDS.1835 | -
DASYNI17: isoheptadecanoyl-phosphatidate cytidylyltransferase | CTP + H+ + 1,2-diisoheptadecanoyl-sn-glycerol 3-phosphate (15-methyl-hexadecanoyl, iso-C17) → CDP-1,2-diisoheptadecanoylglycerol (15-methyl-hexadecanoyl, iso-C17) + Diphosphate | cytoplasm | 2.7.7.41 | g.25866.CDS.768 or g.25866.CDS.1631 | -
PGSAI17: isoheptadecanoyl-CDPdiacylglycerolsn-glycerol-3-phosphate 3-phosphatidyltransferase | CDP-1,2-diisoheptadecanoylglycerol (15-methyl-hexadecanoyl, iso-C17) + Glycerol 3-phosphate → CMP + H+ + Phosphatidylglycerophosphate (15-methyl-hexadecanoyl, iso-C17) | cytoplasm | 2.7.8.5 | g.25866.CDS.2205 or g.25866.CDS.1144 | -
PGPPI17: isoheptadecanoyl-Phosphatidylglycerophosphate phosphohydrolase | H2O + Phosphatidylglycerophosphate (15-methyl-hexadecanoyl, iso-C17) → Phosphatidylglycerol (15-methyl-hexadecanoyl, iso-C17) + phosphate | cytoplasm | 3.1.3.27 | g.25866.CDS.589 | -
PSSAI17: isoheptadecanoyl-CDPdiacylglycerol-serine O-phosphatidyltransferase | CDP-1,2-diisoheptadecanoylglycerol (15-methyl-hexadecanoyl, iso-C17) + L-serine → CMP + H+ + Phosphatidylserine (15-methyl-hexadecanoyl, iso-C17) | cytoplasm | 2.7.8.8 | g.25866.CDS.738 | -
PSDI17: isoheptadecanoyl-phosphatidylserine decarboxylase | H+ + Phosphatidylserine (15-methyl-hexadecanoyl, iso-C17) → CO2 + Phosphatidylethanolamine (15-methyl-hexadecanoyl, iso-C17) | cytoplasm | 4.1.1.65 | g.25866.CDS.4942 | -
G3PD1: Glycerol-3-Phosphate Dehydrogenase (NAD) | Glycerol 3-phosphate + NAD+ ⇌ Dihydroxyacetone phosphate + H+ + NADH | cytoplasm | 1.1.1.94 | g.25866.CDS.2800 or g.25866.CDS.2800 | -
ALKP: Alkaline Phosphatase | Dihydroxyacetone phosphate + H2O → glycerone + phosphate | cytoplasm | 3.1.3.1 | g.25866.CDS.4228 | -
G3PD2: glycerol-3-phosphate dehydrogenase (NADP) | Glycerol 3-phosphate + NADP+ → Dihydroxyacetone phosphate + H+ + NADPH | cytoplasm | 1.1.1.94 | g.25866.CDS.2800 or g.25866.CDS.2800 | -
G3PD5: glycerol-3-phosphate dehydrogenase (ubiquinone-8) | Glycerol 3-phosphate + Ubiquinone-8 → Dihydroxyacetone phosphate + Ubiquinol-8 | cytoplasm | 1.1.99.5 | g.25866.CDS.3492 | -
G3PD6: glycerol-3-phosphate dehydrogenase (menaquinone-8) | Glycerol 3-phosphate + Menaquinone 8 → Dihydroxyacetone phosphate + Menaquinol 8 | cytoplasm | 1.1.99.5 | g.25866.CDS.3492 | -
G3PD7: glycerol-3-phosphate dehydrogenase (demethylmenaquinone-8) | 2-Demethylmenaquinone 8 + Glycerol 3-phosphate → 2-Demethylmenaquinol 8 + Dihydroxyacetone phosphate | cytoplasm | 1.1.99.5 | g.25866.CDS.3492 | -
G3PD8i: glycerol 3 phosphate dehydrogenase FAD irreversible | FAD + Glycerol 3-phosphate → Dihydroxyacetone phosphate + FADH2 | cytoplasm | - | g.25866.CDS.3492 or g.25866.CDS.573 | -
PSSA140: Phosphatidylserine syntase (n-C14:0) | CDP-1,2-ditetradecanoylglycerol + L-serine → CMP + H+ + phosphatidylserine (ditetradecanoyl, n-C14:0) | cytoplasm | 2.7.8.8 | g.25866.CDS.738 | -
PSD140: Phosphatidylserine decarboxylase (n-C14:0) | H+ + phosphatidylserine (ditetradecanoyl, n-C14:0) → CO2 + phosphatidylethanolamine (ditetradecanoyl, n-C14:0) | cytoplasm | 4.1.1.65 | g.25866.CDS.4942 | -
CHCOAL: 6-carboxyhexanoate-CoA ligase | ATP + CoA + Pimelate → AMP + Pimeloyl-CoA + Diphosphate | cytoplasm | 6.2.1.14 | - | -
DAGK120: diacylglycerol kinase (n-C12:0) | 1,2-Diacyl-sn-glycerol (didodecanoyl, n-C12:0) + ATP → ADP + H+ + 1,2-didodecanoyl-sn-glycerol 3-phosphate | cytoplasm | 2.7.1.107 | g.25866.CDS.4129 or g.25866.CDS.3015 or g.25866.CDS.2968 | -
DAGK140: diacylglycerol kinase (n-C14:0) | 1,2-Diacyl-sn-glycerol (ditetradecanoyl, n-C14:0) + ATP → ADP + H+ + 1,2-ditetradecanoyl-sn-glycerol 3-phosphate | cytoplasm | 2.7.1.107 | g.25866.CDS.3015 or g.25866.CDS.2968 or g.25866.CDS.4129 | -
DAGK141: diacylglycerol kinase (n-C14:1) | 1,2-Diacyl-sn-glycerol (ditetradec-7-enoyl, n-C14:1) + ATP → ADP + H+ + 1,2-ditetradec-7-enoyl-sn-glycerol 3-phosphate | cytoplasm | 2.7.1.107 | g.25866.CDS.2968 or g.25866.CDS.3015 or g.25866.CDS.4129 | -
DAGK160: diacylglycerol kinase (n-C16:0) | 1,2-Diacyl-sn-glycerol (dihexadecanoyl, n-C16:0) + ATP → ADP + H+ + 1,2-dihexadecanoyl-sn-glycerol 3-phosphate | cytoplasm | 2.7.1.107 | g.25866.CDS.3015 or g.25866.CDS.2968 or g.25866.CDS.4129 | -
DAGK161: diacylglycerol kinase (n-C16:1) | 1,2-Diacyl-sn-glycerol (dihexadec-9-enoyl, n-C16:1) + ATP → ADP + H+ + 1,2-dihexadec-9-enoyl-sn-glycerol 3-phosphate | cytoplasm | 2.7.1.107 | g.25866.CDS.4129 or g.25866.CDS.2968 or g.25866.CDS.3015 | -
DAGK180: diacylglycerol kinase (n-C18:0) | 1,2-Diacyl-sn-glycerol (dioctadecanoyl, n-C18:0) + ATP → ADP + H+ + 1,2-dioctadecanoyl-sn-glycerol 3-phosphate | cytoplasm | 2.7.1.107 | g.25866.CDS.4129 or g.25866.CDS.2968 or g.25866.CDS.3015 | -
DAGK181: diacylglycerol kinase (n-C18:1) | 1,2-Diacyl-sn-glycerol (dioctadec-11-enoyl, n-C18:1) + ATP → ADP + H+ + 1,2-dioctadec-11-enoyl-sn-glycerol 3-phosphate | cytoplasm | 2.7.1.107 | g.25866.CDS.2968 or g.25866.CDS.3015 or g.25866.CDS.4129 | -
GPDDA1: Glycerophosphodiester Phosphodiesterase (Glycerophosphocholine) | sn-Glycero-3-phosphocholine + H2O → Choline + Glycerol 3-phosphate + H+ | cytoplasm | 3.1.4.2, 3.1.4.46 | g.25866.CDS.4046 or g.25866.CDS.3294 or g.25866.CDS.1595 | -
IAHDGK: anteisoheptadecanoyl-Diacylglycerol kinase | 1,2-Dianteisoheptadecanoyl-sn-glycerol + ATP → ADP + H+ + 1,2-dianteisoheptadecanoyl-sn-glycerol 3-phosphate (14-methyl-hexadecanoyl, anteiso-C17) | cytoplasm | 2.7.1.107 | g.25866.CDS.3015 or g.25866.CDS.2968 or g.25866.CDS.4129 | -
IAPDGK: anteisopentadecanoyl-Diacylglycerol kinase | 1,2-Dianteisopentadecanoyl-sn-glycerol + ATP → ADP + H+ + 1,2-dianteisopentadecanoyl-sn-glycerol 3-phosphate (12-methyl-tetradecanoyl, anteiso-C15) | cytoplasm | 2.7.1.107 | g.25866.CDS.3015 or g.25866.CDS.2968 or g.25866.CDS.4129 | -
IHDGK: isoheptadecanoyl-Diacylglycerol kinase | 1,2-Diisoheptadecanoyl-sn-glycerol + ATP → ADP + H+ + 1,2-diisoheptadecanoyl-sn-glycerol 3-phosphate (15-methyl-hexadecanoyl, iso-C17) | cytoplasm | 2.7.1.107 | g.25866.CDS.4129 or g.25866.CDS.2968 or g.25866.CDS.3015 | -
IHXDGK: isohexadecanoyl-Diacylglycerol kinase | 1,2-Diisohexadecanoyl-sn-glycerol + ATP → ADP + H+ + 1,2-diisohexadecanoyl-sn-glycerol 3-phosphate (14-methyl-pentadecanoyl, iso-C16) | cytoplasm | 2.7.1.107 | g.25866.CDS.2968 or g.25866.CDS.3015 or g.25866.CDS.4129 | -
IPDGK: isopentadecanoyl-Diacylglycerol kinase | 1,2-Diisopentadecanoyl-sn-glycerol + ATP → ADP + H+ + 1,2-diisopentadecanoyl-sn-glycerol 3-phosphate (13-methyl-tetradecanoyl, iso-C15) | cytoplasm | 2.7.1.107 | g.25866.CDS.2968 or g.25866.CDS.3015 or g.25866.CDS.4129 | -
ITDGK: isotetradecanoyl-Diacylglycerol kinase | 1,2-Diisotetradecanoyl-sn-glycerol + ATP → ADP + H+ + 1,2-diisotetradecanoyl-sn-glycerol 3-phosphate (12-methyl-tridecanoyl, iso-C14) | cytoplasm | 2.7.1.107 | g.25866.CDS.4129 or g.25866.CDS.2968 or g.25866.CDS.3015 | -
LPLIPAL1E120: Lysophospholipase L1 (2-acylglycerophosphoethanolamine, n-C12:0) | 1-Acyl-sn-glycero-3-phosphoethanolamine (n-C12:0) + H2O → laurate + sn-Glycero-3-phosphoethanolamine + H+ | cytoplasm | 3.1.1.5 | g.25866.CDS.3117 or g.25866.CDS.1119 | -
GPDDA2: Glycerophosphodiester phosphodiesterase (Glycerophosphoethanolamine) | sn-Glycero-3-phosphoethanolamine + H2O → Ethanolamine + Glycerol 3-phosphate + H+ | cytoplasm | 3.1.4.46 | g.25866.CDS.4046 or g.25866.CDS.3294 or g.25866.CDS.1595 | -
LPLIPAL1E140: Lysophospholipase L1 (2-acylglycerophosphoethanolamine, n-C14:0) | 1-Acyl-sn-glycero-3-phosphoethanolamine (n-C14:0) + H2O → sn-Glycero-3-phosphoethanolamine + H+ + tetradecanoate (n-C14:0) | cytoplasm | 3.1.1.5 | g.25866.CDS.3117 or g.25866.CDS.1119 | -
LPLIPAL1E141: Lysophospholipase L1 (2-acylglycerophosphoethanolamine, n-C14:1) | 1-Acyl-sn-glycero-3-phosphoethanolamine (n-C14:1) + H2O → sn-Glycero-3-phosphoethanolamine + H+ + tetradecenoate (n-C14:1) | cytoplasm | 3.1.1.5 | g.25866.CDS.3117 or g.25866.CDS.1119 | -
LPLIPAL1E160: Lysophospholipase L1 (2-acylglycerophosphoethanolamine, n-C16:0) | 1-Acyl-sn-glycero-3-phosphoethanolamine (n-C16:0) + H2O → sn-Glycero-3-phosphoethanolamine + H+ + Hexadecanoate (n-C16:0) | cytoplasm | 3.1.1.5 | g.25866.CDS.3117 or g.25866.CDS.1119 | -
LPLIPAL1E161: Lysophospholipase L1 (2-acylglycerophosphoethanolamine, n-C16:1) | 1-Acyl-sn-glycero-3-phosphoethanolamine (n-C16:1) + H2O → sn-Glycero-3-phosphoethanolamine + H+ + Hexadecenoate (n-C16:1) | cytoplasm | 3.1.1.5 | g.25866.CDS.3117 or g.25866.CDS.1119 | -
LPLIPAL1E180: Lysophospholipase L1 (2-acylglycerophosphoethanolamine, n-C18:0) | 1-Acyl-sn-glycero-3-phosphoethanolamine (n-C18:0) + H2O → sn-Glycero-3-phosphoethanolamine + H+ + octadecanoate (n-C18:0) | cytoplasm | 3.1.1.5 | g.25866.CDS.3117 or g.25866.CDS.1119 | -
LPLIPAL1E181: Lysophospholipase L1 (2-acylglycerophosphoethanolamine, n-C18:1) | 1-Acyl-sn-glycero-3-phosphoethanolamine (n-C18:1) + H2O → sn-Glycero-3-phosphoethanolamine + H+ + octadecenoate (n-C18:1) | cytoplasm | 3.1.1.5 | g.25866.CDS.1119 or g.25866.CDS.3117 | -
LPLIPAL1G120: Lysophospholipase L1 (2-acylglycerophosphoglycerol, n-C12:0) | 1-Acyl-sn-glycero-3-phosphoglycerol (n-C12:0) + H2O → laurate + Glycerophosphoglycerol + H+ | cytoplasm | 3.1.1.5 | g.25866.CDS.3117 or g.25866.CDS.1119 | -
GPDDA4: Glycerophosphodiester phosphodiesterase (Glycerophosphoglycerol) | Glycerophosphoglycerol + H2O → Glycerol 3-phosphate + Glycerol + H+ | cytoplasm | 3.1.4.46 | g.25866.CDS.4046 or g.25866.CDS.1595 or g.25866.CDS.3294 | -
LPLIPAL1G140: Lysophospholipase L1 (2-acylglycerophosphoglycerol, n-C14:0) | 1-Acyl-sn-glycero-3-phosphoglycerol (n-C14:0) + H2O → Glycerophosphoglycerol + H+ + tetradecanoate (n-C14:0) | cytoplasm | 3.1.1.5 | g.25866.CDS.3117 or g.25866.CDS.1119 | -
LPLIPAL1G141: Lysophospholipase L1 (2-acylglycerophosphoglycerol, n-C14:1) | 1-Acyl-sn-glycero-3-phosphoglycerol (n-C14:1) + H2O → Glycerophosphoglycerol + H+ + tetradecenoate (n-C14:1) | cytoplasm | 3.1.1.5 | g.25866.CDS.3117 or g.25866.CDS.1119 | -
LPLIPAL1G160: Lysophospholipase L1 (2-acylglycerophosphoglycerol, n-C16:0) | 1-Acyl-sn-glycero-3-phosphoglycerol (n-C16:0) + H2O → Glycerophosphoglycerol + H+ + Hexadecanoate (n-C16:0) | cytoplasm | 3.1.1.5 | g.25866.CDS.1119 or g.25866.CDS.3117 | -
LPLIPAL1G161: Lysophospholipase L1 (2-acylglycerophosphoglycerol, n-C16:1) | 1-Acyl-sn-glycero-3-phosphoglycerol (n-C16:1) + H2O → Glycerophosphoglycerol + H+ + Hexadecenoate (n-C16:1) | cytoplasm | 3.1.1.5 | g.25866.CDS.1119 or g.25866.CDS.3117 | -
LPLIPAL1G180: Lysophospholipase L1 (2-acylglycerophosphoglycerol, n-C18:0) | 1-Acyl-sn-glycero-3-phosphoglycerol (n-C18:0) + H2O → Glycerophosphoglycerol + H+ + octadecanoate (n-C18:0) | cytoplasm | 3.1.1.5 | g.25866.CDS.1119 or g.25866.CDS.3117 | -
LPLIPAL1G181: Lysophospholipase L1 (2-acylglycerophosphoglycerol, n-C18:1) | 1-Acyl-sn-glycero-3-phosphoglycerol (n-C18:1) + H2O → Glycerophosphoglycerol + H+ + octadecenoate (n-C18:1) | cytoplasm | 3.1.1.5 | g.25866.CDS.1119 or g.25866.CDS.3117 | -
LPLIPAL2A120: Lysophospholipase L2 (2-acylglycerophosphotidate, n-C12:0) | 2-dodecanoyl-sn-glycerol 3-phosphate + H2O → laurate + Glycerol 3-phosphate + 2 H+ | cytoplasm | 3.1.1.5 | g.25866.CDS.3117 or g.25866.CDS.1119 | -
LPLIPAL2A140: Lysophospholipase L2 (2-acylglycerophosphotidate, n-C14:0) | 2-tetradecanoyl-sn-glycerol 3-phosphate + H2O → Glycerol 3-phosphate + 2 H+ + tetradecanoate (n-C14:0) | cytoplasm | 3.1.1.5 | g.25866.CDS.1119 or g.25866.CDS.3117 | -
LPLIPAL2A141: Lysophospholipase L2 (2-acylglycerophosphotidate, n-C14:1) | 2-tetradec-7-enoyl-sn-glycerol 3-phosphate + H2O → Glycerol 3-phosphate + 2 H+ + tetradecenoate (n-C14:1) | cytoplasm | 3.1.1.5 | g.25866.CDS.3117 or g.25866.CDS.1119 | -
LPLIPAL2A160: Lysophospholipase L2 (2-acylglycerophosphotidate, n-C16:0) | 2-hexadecanoyl-sn-glycerol 3-phosphate + H2O → Glycerol 3-phosphate + 2 H+ + Hexadecanoate (n-C16:0) | cytoplasm | 3.1.1.5 | g.25866.CDS.1119 or g.25866.CDS.3117 | -
LPLIPAL2A161: Lysophospholipase L2 (2-acylglycerophosphotidate, n-C16:1) | 2-hexadec-9-enoyl-sn-glycerol 3-phosphate + H2O → Glycerol 3-phosphate + 2 H+ + Hexadecenoate (n-C16:1) | cytoplasm | 3.1.1.5 | g.25866.CDS.3117 or g.25866.CDS.1119 | -
LPLIPAL2A180: Lysophospholipase L2 (2-acylglycerophosphotidate, n-C18:0) | 2-octadecanoyl-sn-glycerol 3-phosphate + H2O → Glycerol 3-phosphate + 2 H+ + octadecanoate (n-C18:0) | cytoplasm | 3.1.1.5 | g.25866.CDS.3117 or g.25866.CDS.1119 | -
LPLIPAL2A181: Lysophospholipase L2 (2-acylglycerophosphotidate, n-C18:1) | 2-octadec-11-enoyl-sn-glycerol 3-phosphate + H2O → Glycerol 3-phosphate + 2 H+ + octadecenoate (n-C18:1) | cytoplasm | 3.1.1.5 | g.25866.CDS.1119 or g.25866.CDS.3117 | -
LPLIPAL2E120: Lysophospholipase L2 (2-acylglycerophosphoethanolamine, n-C12:0) | 2-Acyl-sn-glycero-3-phosphoethanolamine (n-C12:0) + H2O → laurate + sn-Glycero-3-phosphoethanolamine + H+ | cytoplasm | 3.1.1.5 | g.25866.CDS.1119 or g.25866.CDS.3117 | -
LPLIPAL2E140: Lysophospholipase L2 (2-acylglycerophosphoethanolamine, n-C14:0) | 2-Acyl-sn-glycero-3-phosphoethanolamine (n-C14:0) + H2O → sn-Glycero-3-phosphoethanolamine + H+ + tetradecanoate (n-C14:0) | cytoplasm | 3.1.1.5 | g.25866.CDS.3117 or g.25866.CDS.1119 | -
LPLIPAL2E141: Lysophospholipase L2 (2-acylglycerophosphoethanolamine, n-C14:1) | 2-Acyl-sn-glycero-3-phosphoethanolamine (n-C14:1) + H2O → sn-Glycero-3-phosphoethanolamine + H+ + tetradecenoate (n-C14:1) | cytoplasm | 3.1.1.5 | g.25866.CDS.1119 or g.25866.CDS.3117 | -
LPLIPAL2E160: Lysophospholipase L2 (2-acylglycerophosphoethanolamine, n-C16:0) | 2-Acyl-sn-glycero-3-phosphoethanolamine (n-C16:0) + H2O → sn-Glycero-3-phosphoethanolamine + H+ + Hexadecanoate (n-C16:0) | cytoplasm | 3.1.1.5 | g.25866.CDS.1119 or g.25866.CDS.3117 | -
LPLIPAL2E161: Lysophospholipase L2 (2-acylglycerophosphoethanolamine, n-C16:1) | 2-Acyl-sn-glycero-3-phosphoethanolamine (n-C16:1) + H2O → sn-Glycero-3-phosphoethanolamine + H+ + Hexadecenoate (n-C16:1) | cytoplasm | 3.1.1.5 | g.25866.CDS.1119 or g.25866.CDS.3117 | -
LPLIPAL2E180: Lysophospholipase L2 (2-acylglycerophosphoethanolamine, n-C18:0) | 2-Acyl-sn-glycero-3-phosphoethanolamine (n-C18:0) + H2O → sn-Glycero-3-phosphoethanolamine + H+ + octadecanoate (n-C18:0) | cytoplasm | 3.1.1.5 | g.25866.CDS.3117 or g.25866.CDS.1119 | -
LPLIPAL2E181: Lysophospholipase L2 (2-acylglycerophosphoethanolamine, n-C18:1) | 2-Acyl-sn-glycero-3-phosphoethanolamine (n-C18:1) + H2O → sn-Glycero-3-phosphoethanolamine + H+ + octadecenoate (n-C18:1) | cytoplasm | 3.1.1.5 | g.25866.CDS.3117 or g.25866.CDS.1119 | -
LPLIPAL2G120: Lysophospholipase L2 (2-acylglycerophosphoglycerol, n-C12:0) | 2-Acyl-sn-glycero-3-phosphoglycerol (n-C12:0) + H2O → laurate + Glycerophosphoglycerol + H+ | cytoplasm | 3.1.1.5 | g.25866.CDS.1119 or g.25866.CDS.3117 | -
LPLIPAL2G140: Lysophospholipase L2 (2-acylglycerophosphoglycerol, n-C14:0) | 2-Acyl-sn-glycero-3-phosphoglycerol (n-C14:0) + H2O → Glycerophosphoglycerol + H+ + tetradecanoate (n-C14:0) | cytoplasm | 3.1.1.5 | g.25866.CDS.1119 or g.25866.CDS.3117 | -
LPLIPAL2G141: Lysophospholipase L2 (2-acylglycerophosphoglycerol, n-C14:1) | 2-Acyl-sn-glycero-3-phosphoglycerol (n-C14:1) + H2O → Glycerophosphoglycerol + H+ + tetradecenoate (n-C14:1) | cytoplasm | 3.1.1.5 | g.25866.CDS.3117 or g.25866.CDS.1119 | -
LPLIPAL2G160: Lysophospholipase L2 (2-acylglycerophosphoglycerol, n-C16:0) | 2-Acyl-sn-glycero-3-phosphoglycerol (n-C16:0) + H2O → Glycerophosphoglycerol + H+ + Hexadecanoate (n-C16:0) | cytoplasm | 3.1.1.5 | g.25866.CDS.1119 or g.25866.CDS.3117 | -
LPLIPAL2G161: Lysophospholipase L2 (2-acylglycerophosphoglycerol, n-C16:1) | 2-Acyl-sn-glycero-3-phosphoglycerol (n-C16:1) + H2O → Glycerophosphoglycerol + H+ + Hexadecenoate (n-C16:1) | cytoplasm | 3.1.1.5 | g.25866.CDS.1119 or g.25866.CDS.3117 | -
LPLIPAL2G180: Lysophospholipase L2 (2-acylglycerophosphoglycerol, n-C18:0) | 2-Acyl-sn-glycero-3-phosphoglycerol (n-C18:0) + H2O → Glycerophosphoglycerol + H+ + octadecanoate (n-C18:0) | cytoplasm | 3.1.1.5 | g.25866.CDS.3117 or g.25866.CDS.1119 | -
LPLIPAL2G181: Lysophospholipase L2 (2-acylglycerophosphoglycerol, n-C18:1) | 2-Acyl-sn-glycero-3-phosphoglycerol (n-C18:1) + H2O → Glycerophosphoglycerol + H+ + octadecenoate (n-C18:1) | cytoplasm | 3.1.1.5 | g.25866.CDS.3117 or g.25866.CDS.1119 | -
PETHCT: Phosphoethanolamine Cytidyltransferase | CTP + O-phosphonatoethanaminium(1-) + H+ → CDP-ethanolamine(1-) + Diphosphate | cytoplasm | 2.7.7.14 | g.25866.CDS.252 | -